5-phospho-alpha-D-ribose 1-diphosphate biosynthesis in Schistosoma mansoni

Class: Metabolic intermediate biosynthesis. Proteins placed by automatic annotation (unreviewed entries).

Other members. Genes: G4VE33
